Organism: Oxalobacter formigenes OXCC13. Proteins placed by automatic annotation (unreviewed entries).

Member: phosphatidylglycerol--prolipoprotein diacylglyceryl transferase (EC 2.5.1.145). Genes: lgt (OFBG_02035, C3XCT1)
  L-cysteinyl-[prolipoprotein] + a 1,2-diacyl-sn-glycero-3-phospho-(1'-sn-glycerol) = an S-1,2-diacyl-sn-glyceryl-L-cysteinyl-[prolipoprotein] + sn-glycerol 1-phosphate + H(+) [RHEA:56712]

Pathway: lipoprotein biosynthesis (diacylglyceryl transfer) (protein modification) in Oxalobacter formigenes OXCC13.
